# C.cajan_40006 targets

Organism: Cajanus cajan
Source: PlantRegMap
Method: promoter scan with the factor's binding motif, no further support

Genes with the motif in their promoter (354):
C.cajan_00358 C.cajan_00369 C.cajan_00418 C.cajan_00569 C.cajan_00676 C.cajan_00960 C.cajan_00969 C.cajan_01151 C.cajan_01211 C.cajan_01219 C.cajan_01567 C.cajan_01663 C.cajan_01847 C.cajan_01883 C.cajan_01943 C.cajan_02316 C.cajan_02435 C.cajan_02579 C.cajan_02629 C.cajan_02761 C.cajan_02880 C.cajan_03158 C.cajan_03206 C.cajan_03255 C.cajan_03387
C.cajan_03454 C.cajan_03688 C.cajan_03763 C.cajan_03924 C.cajan_04015 C.cajan_04030 C.cajan_04137 C.cajan_04230 C.cajan_04559 C.cajan_05102 C.cajan_05190 C.cajan_05314 C.cajan_05316 C.cajan_05317 C.cajan_05515 C.cajan_05521 C.cajan_05611 C.cajan_05822 C.cajan_05878 C.cajan_06156 C.cajan_06481 C.cajan_06707 C.cajan_06820 C.cajan_06871 C.cajan_07086
C.cajan_07316 C.cajan_07319 C.cajan_07425 C.cajan_07437 C.cajan_07444 C.cajan_07462 C.cajan_07513 C.cajan_07901 C.cajan_07936 C.cajan_07976 C.cajan_08054 C.cajan_08113 C.cajan_08159 C.cajan_08349 C.cajan_08517 C.cajan_08896 C.cajan_09046 C.cajan_09195 C.cajan_09213 C.cajan_09224 C.cajan_09246 C.cajan_09328 C.cajan_09402 C.cajan_09484 C.cajan_09596
C.cajan_09599 C.cajan_10049 C.cajan_10207 C.cajan_10285 C.cajan_10426 C.cajan_10515 C.cajan_10747 C.cajan_10821 C.cajan_11011 C.cajan_11063 C.cajan_11326 C.cajan_11480 C.cajan_11519 C.cajan_11537 C.cajan_11764 C.cajan_11850 C.cajan_11860 C.cajan_11945 C.cajan_12053 C.cajan_12202 C.cajan_12264 C.cajan_12321 C.cajan_12348 C.cajan_12352 C.cajan_12378
C.cajan_12425 C.cajan_12438 C.cajan_12532 C.cajan_12571 C.cajan_12635 C.cajan_12936 C.cajan_12980 C.cajan_13030 C.cajan_13126 C.cajan_13131 C.cajan_13214 C.cajan_13272 C.cajan_13469 C.cajan_13474 C.cajan_13519 C.cajan_13574 C.cajan_13829 C.cajan_13940 C.cajan_13947 C.cajan_14142 C.cajan_14144 C.cajan_14378 C.cajan_14416 C.cajan_14482 C.cajan_14594
C.cajan_14838 C.cajan_14873 C.cajan_15293 C.cajan_15308 C.cajan_16299 C.cajan_16325 C.cajan_16333 C.cajan_16568 C.cajan_16579 C.cajan_16704 C.cajan_16804 C.cajan_17080 C.cajan_17125 C.cajan_17167 C.cajan_17229 C.cajan_17260 C.cajan_17436 C.cajan_17664 C.cajan_17706 C.cajan_17823 C.cajan_17916 C.cajan_18046 C.cajan_18113 C.cajan_18215 C.cajan_18584
C.cajan_18595 C.cajan_18787 C.cajan_18809 C.cajan_18968 C.cajan_19165 C.cajan_19172 C.cajan_19174 C.cajan_19215 C.cajan_19254 C.cajan_19535 C.cajan_19559 C.cajan_19644 C.cajan_19702 C.cajan_19724 C.cajan_19784 C.cajan_19797 C.cajan_19843 C.cajan_20005 C.cajan_20071 C.cajan_20114 C.cajan_20131 C.cajan_20153 C.cajan_20415 C.cajan_20627 C.cajan_20739
C.cajan_21004 C.cajan_21089 C.cajan_21108 C.cajan_21149 C.cajan_21261 C.cajan_21568 C.cajan_21680 C.cajan_21694 C.cajan_21717 C.cajan_21804 C.cajan_22299 C.cajan_22300 C.cajan_22312 C.cajan_22469 C.cajan_22477 C.cajan_22522 C.cajan_22526 C.cajan_22810 C.cajan_22885 C.cajan_22900 C.cajan_23165 C.cajan_23233 C.cajan_23523 C.cajan_23615 C.cajan_23771
C.cajan_23793 C.cajan_23919 C.cajan_24103 C.cajan_24147 C.cajan_24274 C.cajan_24407 C.cajan_24586 C.cajan_24630 C.cajan_24709 C.cajan_24783 C.cajan_24880 C.cajan_25670 C.cajan_25859 C.cajan_25909 C.cajan_26178 C.cajan_26436 C.cajan_26510 C.cajan_26590 C.cajan_26600 C.cajan_26961 C.cajan_27152 C.cajan_27171 C.cajan_27172 C.cajan_27347 C.cajan_27368
C.cajan_27510 C.cajan_27706 C.cajan_27791 C.cajan_27889 C.cajan_28119 C.cajan_28143 C.cajan_28145 C.cajan_28220 C.cajan_28717 C.cajan_29087 C.cajan_29133 C.cajan_29145 C.cajan_29273 C.cajan_29478 C.cajan_29577 C.cajan_30051 C.cajan_30121 C.cajan_30349 C.cajan_30353 C.cajan_30504 C.cajan_30563 C.cajan_30616 C.cajan_30846 C.cajan_30930 C.cajan_31209
C.cajan_31558 C.cajan_31712 C.cajan_31758 C.cajan_31801 C.cajan_31821 C.cajan_32234 C.cajan_32298 C.cajan_32536 C.cajan_33170 C.cajan_33661 C.cajan_33693 C.cajan_33853 C.cajan_33876 C.cajan_33962 C.cajan_34079 C.cajan_34154 C.cajan_34221 C.cajan_34564 C.cajan_34853 C.cajan_34861 C.cajan_34905 C.cajan_35184 C.cajan_35390 C.cajan_35621 C.cajan_35742
C.cajan_35860 C.cajan_35887 C.cajan_35956 C.cajan_35972 C.cajan_36151 C.cajan_36367 C.cajan_36473 C.cajan_36601 C.cajan_36675 C.cajan_36815 C.cajan_37747 C.cajan_37835 C.cajan_37870 C.cajan_38009 C.cajan_38149 C.cajan_38151 C.cajan_38222 C.cajan_38224 C.cajan_38226 C.cajan_38336 C.cajan_38337 C.cajan_39389 C.cajan_39714 C.cajan_39724 C.cajan_39777
C.cajan_39824 C.cajan_40020 C.cajan_40022 C.cajan_40027 C.cajan_40108 C.cajan_40191 C.cajan_40694 C.cajan_40820 C.cajan_41047 C.cajan_41408 C.cajan_41708 C.cajan_41822 C.cajan_42191 C.cajan_42211 C.cajan_42746 C.cajan_42806 C.cajan_42940 C.cajan_43053 C.cajan_43215 C.cajan_43241 C.cajan_43242 C.cajan_43540 C.cajan_43610 C.cajan_43640 C.cajan_43669
C.cajan_43989 C.cajan_44314 C.cajan_44427 C.cajan_44494 C.cajan_44509 C.cajan_44632 C.cajan_44854 C.cajan_44855 C.cajan_45162 C.cajan_45226 C.cajan_45286 C.cajan_45355 C.cajan_45520 C.cajan_45691 C.cajan_45948 C.cajan_46025 C.cajan_46556 C.cajan_46717 C.cajan_46957 C.cajan_47170 C.cajan_47295 C.cajan_47376 C.cajan_47718 C.cajan_47928 C.cajan_48113
C.cajan_48134 C.cajan_48277 C.cajan_48496 C.cajan_48562
